Histidine metabolism in Hydrogenobaculum sp. Y04AAS1
Subsystem of KBase model GCF_000020785.1, a genome-scale metabolic model of Hydrogenobaculum sp. Y04AAS1. It holds 11 reactions and 10 genes.
The model file names no subsystems; reactions are grouped by the subsystem or pathway that their identifiers have in BiGG, VMH, KEGG or MetaCyc, so a group may be only a fragment of its pathway.

- 2-Oxoglutarate + L-histidinol-phosphate ⇌ L-Glutamate + imidazole acetol-phosphate in the cytosol. 5-Amino-2-oxopentanoate:2-oxoglutarate aminotransferase (EC 2.6.1.9), encoded by HY04AAS1_RS05745.
- ATP + PRPP → PPi + H+ + Phosphoribosyl-ATP in the cytosol. 1-(5-phospho-D-ribosyl)-ATP:diphosphate phospho-alpha-D-ribosyl-transferase (EC 2.4.2.17), encoded by HY04AAS1_RS03170 or HY04AAS1_RS02205.
- H2O + Phosphoribosyl-ATP → PPi + 2 H+ + Phosphoribosyl-AMP in the cytosol. Phosphoribosyl-ATP pyrophosphohydrolase (EC 3.6.1.31), encoded by HY04AAS1_RS04370.
- H2O + Phosphoribosyl-AMP ⇌ phosphoribosylformiminoaicar-phosphate in the cytosol. 1-(5-phospho-D-ribosyl)-AMP 1,6-hydrolase (EC 3.5.4.19), encoded by HY04AAS1_RS04370.
- H+ + phosphoribosylformiminoaicar-phosphate ⇌ phosphoribulosylformimino-AICAR-phosphate in the cytosol. N-(5'-Phospho-D-ribosylformimino)-5-amino-1- (5''-phospho-D-ribosyl)-4-imidazolecarboxamide ketol-isomerase (EC 5.3.1.16), encoded by HY04AAS1_RS04025.
- L-Glutamine + phosphoribulosylformimino-AICAR-phosphate → L-Glutamate + 2 H+ + D-erythro-imidazol-glycerol-phosphate + AICAR in the cytosol. Imidazole-glycerol-3-phosphate synthase (EC 2.4.2.-, 4.1.3.-, 4.3.2.10), encoded by HY04AAS1_RS02250 and HY04AAS1_RS06980.
- D-erythro-imidazol-glycerol-phosphate → H2O + imidazole acetol-phosphate in the cytosol. D-erythro-1-(Imidazol-4-yl)glycerol 3-phosphate hydro-lyase (EC 4.2.1.19), encoded by HY04AAS1_RS01890.
- H2O + NAD + Imidazole acetaldehyde → NADH + 2 H+ + 4-Imidazoleacetate in the cytosol. Imidazole acetaldehyde:NAD+ oxidoreductase (EC 1.2.1.3), encoded by HY04AAS1_RS02740.
- H2O + L-histidinol-phosphate → Phosphate + L-Histidinol in the cytosol. L-Histidinol-phosphate phosphohydrolase (EC 3.1.3.15), no gene assigned.
- NAD + L-Histidinol ⇌ NADH + H+ + L-Histidinal in the cytosol. L-Histidinol:NAD+ oxidoreductase (EC 1.1.1.23), encoded by HY04AAS1_RS04510.
- H2O + NAD + L-Histidinal → NADH + 2 H+ + L-Histidine in the cytosol. L-Histidinal:NAD+ oxidoreductase (EC 1.1.1.23), encoded by HY04AAS1_RS04510.